# Galactose metabolism - Shewanella algae
KEGG pathway salg00052
Organism: Shewanella algae (Prokaryotes > Bacteria > other Gammaproteobacteria > Shewanella)
Genes are placed on KEGG's reference pathway by orthology. The organism may not use every step.
Only part of this genome's gene assignments is listed here.
Class: Metabolism > Carbohydrate metabolism

Reactions:
- D-Galactosamine 6-phosphate => D-Tagatose 6-phosphate. D-Galactosamine 6-phosphate + H2O <=> D-Tagatose 6-phosphate + Ammonia (R08365, EC 3.5.99.-). Catalysed by D-galactosamine 6-phosphate deaminase/isomerase: BS332_15385.
